miR-135-5p (seed AUGGCUU)
Canis lupus familiaris, TargetScanHuman 8.0

Members: cfa-miR-135a-5p UAUGGCUUUUUAUUCCUAUGUGA; cfa-miR-135b UAUGGCUUUUCAUUCCUAUGUGA

Method: default predictions from seed matches in 3' UTRs; a lower score predicts stronger repression; sites lie in this species' sequence aligned to the human 3' UTR, and genes are matched by the human symbol

Cumulative weighted context++ score -0.4 or lower (119):
ABAT ADCYAP1 ADO ANXA7 ARC ARL9 ATP1B1 ATP2B2 BCAT1 BCAT2 C14orf166 C18orf54 C3orf80 C6orf120 C7orf41 CAP2 CCNG2 CEP85L CHMP4B CNEP1R1 CNTNAP1 COXFA4 CPLX1 CPLX2 CTTNBP2
DEPDC1 DEPTOR DKFZP779J2370 DNAJC27 DRAM2 EBF1 ELK3 ELOVL6 EMP1 ENTPD4 ENTPD7 ERGIC2 ESRRA ETV3 FGF11 FKBP1A FMN1 FOXN2 FOXN3 FOXO1 GATA3 GCNT2 GK5 GLI2 GNG3
GPR180 GRIK3 GRIN2B HPS5 KCNAB3 KCNB1 KCNN3 KDM1B KLF16 LANCL1 LATS2 LZTS1 MAN1A1 MAPRE2 MFHAS1 MICOS10 MOB1B MYEF2 NEFM NFATC2IP NR3C2 NUDT4 PDE8B PELI2 PIGH
PIK3R2 PPTC7 RALBP1 RBAK RGL1 RP11-1055B8.7 RSPO2 SCN2B SEC62 SHISA7 SLC24A2 SLC30A4 SLC49A4 SLC6A5 SMIM13 SNTB2 SP3 SSR1 SSR2 ST6GAL2 STOML3 SYT2 TAF4 TBX4 TCF7L2
TEFM TNFRSF9 TOPORS TSEN54 TTLL7 UBFD1 UBOX5 VPS37C VSX1 ZBTB35 ZCCHC24 ZNF225 ZNF286A ZNF286B ZNF302 ZNF385B ZNF654 ZNRF3 ZRANB2

Score from -0.4 to -0.2 (306):
LDB2, ARHGEF2, KDM7A, SLC39A13, SLC5A7, GCH1, JRKL, GULP1, NEGR1, GABRG1, MYO1C, RPS6KB1, DNM3, TRAPPC8, NPC1, SEMA3A, KCNK12, ITGAV, AREL1, ZNF322, ZNF292, BNIP2, BTBD2, NET1, SDCBP,
SPOCK1, CHD1, SERTAD2, BBX, CCDC170, C6orf106, KCND1, APLF, TNPO1, STIM2, TET3, SNX12, TRPC1, ROBO1, MRAS, EXTL2, PPP6R3, FBXO28, DTNA, CASZ1, SYT1, EYA1, CHST11, GPR3, CLVS2,
ZNF704, CNNM4, CADM3, YWHAG, RIMS1, OTUD7B, STK38L, NEK9, JADE1, ZCCHC14, DGKH, PSIP1, MTRF1, BMAL1, B4GALT5, RALGPS2, MTMR14, C1orf198, BMPER, FCHO2, EDEM3, GABRB2, KPNA3, MYPOP, ZDHHC13,
PGGT1B, CADM4, POU2F3, NAMPT, IL6ST, PIM2, NXT2, AKAP1, DOLPP1, SLC35A1, DIAPH2, KCNJ3, NAGS, ERBB4, NBEA, SUV420H2, HMGXB3, HSPE1-MOB4, NFATC1, DYRK1B, ZNF544, JDP2, ANKRD55, HERPUD1, MAN2A1,
ZNF236, RNF152, KLF3, GDPD1, HSPE1, GCFC2, PAK7, DUSP5, SEC14L1, RIMS2, CDYL2, MID2, SIRT1, JAK2, SNTA1, DNAJC16, NDFIP2, ZNF143, NCLN, PCYT1B, BMAL2, NFXL1, CSNK1G2, RAP1GDS1, HMBOX1,
TMEM70, RBM38, CHP1, TADA1, PHLDB2, PDP1, PCMTD2, WSCD2, SLC16A6, LOC119868757, VLDLR, CACNA1E, DIP2C, COL4A3, SP9, MEF2A, B4GALNT1, ZNF275, KIAA0087, RORA, SMAD5, KCNS3, ARHGAP19, C20orf27, TFAP2A,
MAPK10, EPS8, KLF4, SCUBE3, DKK2, KLHDC10, NCOA2, MTUS1, YBX2, JAKMIP2, ARCN1, FUT9, PCYT1A, ZSCAN22, AP3S2, KAT6B, EIF5A2, TBK1, SIAH1, SHOC2, EVI5, ZSWIM4, RAP2A, PPP1CC, WAPL,
SPRY3, NF1, RORB, TJP2, DCUN1D4, BZW2, NRSN1, CTDSP2, CENPB, SETD7, PTK2, LONRF1, GPR155, FAM81A, HMG20A, KIF3B, GRID2, GHR, WASHC4, LAS1L, ROCK2, PLAGL1, FRMPD4, TMEM178B, NPAT,
OTUD3, ONECUT2, RAVER2, ZNF385A, KCNJ6, SYNGAP1, PDHX, HIPK3, RNF138, KLHL42, ARHGEF4, ACVR1B, MB21D2, TUT7, HOXA10, AL021546.6, GCLM, CNIH1, KPNA4, PRLR, FERMT2, MED13, SACK1F, SGMS1, RARB,
BTBD10, APC, CSMD1, RBM23, KCNC3, TBPL1, GGNBP2, DPF1, ARHGEF6, ANGPT2, KLHL28, AEBP2, RAB39B, PPP2R5C, RAB33B, GRAMD4, CSNK1A1, PLCG1, C16orf52, CNTN5, ATP8A1, ZNF648, ZDHHC6, MYCBP, BACH1,
PPP1R12C, NUCKS1, ELOVL2, HNRNPA1, BACE1, ABCE1, ARHGAP6, PARN, LMBRD2, NDRG4, ZBTB46, MEF2C, INHBA, GATC, MTMR12, PCDH9, GNAQ, ADARB2, CHSY1, ANGPTL2, HIF1AN, CALN1, PHOSPHO1, TGFBR1, BMPR1A,
CNDP1, RNF43, CIC, SYT3, AIFM1, ANO4, ATP6V1C2, ZBED4, SKOR1, CDR2L, PPM1E, UBE2N, RASSF8, CTC-432M15.3, MMP16, CRAMP1L, C15orf38-AP3S2, SLC9A9, SLC12A6, THRB, LPGAT1, TEX2, HCN2, WAC, HIF1A,
NT5C1A, PANK1, EXOC5, LRRFIP1, CCSAP, PCNXL2

Score weaker than -0.2, or not scored (400):
ABI2, ACOX1, ADAMTS9, ADCYAP1R1, ADNP, ADRA2A, AGO1, AGO3, AGPAT3, AGPS, AHCYL1, AKT3, ALCAM, ALPK1, ANK3, ANKRD40, ANKRD52, ANP32E, AP1G2, ARFGEF2, ARFGEF3, ARHGAP32, ARHGEF12, ARIH1, ARL5B,
ARNT, ASF1A, ATAD1, ATG14, ATP2B3, ATP2B4, ATXN1L, ATXN7L1, B3GLCT, BAG4, BCL2L2, BCL9L, BEND3, BMPR2, BRWD1, BSN, BTAF1, BTRC, BZW1, C2CD2, C2orf68, CACNA1D, CACNG2, CADM1, CALML4,
CAPN15, CBLB, CCDC171, CCDC50, CCND2, CCNK, CD2AP, CD47, CEP170, CHEK1, CHIC1, CLASP1, CLCN3, CMC1, CNIH4, COG5, COL5A1, COX20, CPD, CSNK1G1, CSNK1G3, CUX2, CXCL12, DAG1, DCLK1,
DCP1A, DCP2, DCX, DDI2, DDX3X, DENND2A, DESI1, DIDO1, DIRAS2, DLG2, DLGAP2, DNAJB14, DNAJC10, DNAL1, DST, DTX3L, DUSP4, EBAG9, EFNB2, EIF2S1, ELAPOR2, ELK4, ELOA, EPHA7, ERC2,
ERP29, ERP44, EXT1, EXT2, EYA4, FAM171B, FAM199X, FAM229B, FANCB, FANCD2, FAXC, FBXL16, FBXL4, FGF1, FNDC5, FOXK1, FRK, FRMD4A, FTO, FZD1, GABRA5, GABRB1, GALNT13, GAS7, GGA1,
GHSR, GJC1, GLYCTK, GMEB1, GMFB, GNG7, GPM6B, GPR158, GRIN2A, GRK5, GSE1, GSK3B, GTF2A1, GUCY1A2, HCN1, HDAC4, HERPUD2, HIC2, HINT1, HNRNPA3, HNRNPU, HOXA2, HOXB2, HOXD9, HS6ST1,
HSPA4L, HYCC2, IDH3G, IGF2BP1, IKZF5, ILDR2, IQSEC2, IRS2, JOSD1, KCNQ3, KCTD1, KCTD10, KCTD12, KDM5A, KDM5B, KIAA1549, KLHL15, LANCL3, LIMK2, LMLN, LMTK2, LMX1B, LOC100856339, LOC487476, LRP11,
LRRC58, LRRN1, LYPLA1, MANEAL, MAP4, MAP9, MAPK1, MAPKBP1, MBD2, MBD6, MBNL1, MCL1, MCTS1, MEAK7, MED1, MEGF11, MEGF9, MIER2, MSL2, MSRB3, MTARC1, MTCL1, MTDH, MTMR2, MTSS1,
MYO9A, MYSM1, MYT1L, NAALADL2, NADK2, NCK1, NCKIPSD, NCOA1, NDUFB9, NETO2, NEURL1, NFAT5, NFIC, NHERF2, NPTX1, NUFIP2, NUP153, ORMDL2, OSBPL8, PALM2AKAP2, PANK3, PATL1, PDE1C, PDE3B, PDE4A,
PDE7A, PDE7B, PDGFA, PELI1, PGAM1, PHF13, PHLPP2, PIAS4, PIP4K2C, PISD, PITPNC1, PLCB1, PLCG2, PLCL2, PLCXD3, PLD1, PLXDC2, POP1, POU6F2, PPARGC1B, PPIG, PPM1F, PRDM16, PRKD3, PRORP,
PROSER2, PRPF40A, PRRC2C, PRUNE2, PSD3, PSEN1, PTAR1, PTPN3, PTPRD, PTPRF, PTPRT, PVRL1, QKI, RAB1B, RAB3GAP2, RAF1, RANBP10, RAPGEF6, RARA, RASAL2, RBFOX2, RBX1, RCOR1, RELCH, REST,
RIC1, RNF144A, RNF166, RNF217, RNF24, ROCK1, RP11-315D16.2, RPS14, RPS6KA5, RPS6KA6, RRBP1, RSBN1L, RTKN2, RYBP, SAP18, SASH1, SCAI, SCARF1, SCN2A, SCRT1, SDK1, SEMA6D, SEPHS1, SESN3, SETBP1,
SHISA6, SIM2, SKI, SLC30A6, SLC39A9, SLC44A1, SLC44A5, SLC46A1, SLC4A8, SLC6A4, SLC6A8, SLC8A1, SLCO5A1, SLF2, SLITRK4, SLITRK6, SMAD2, SMARCA2, SMARCE1, SMC1A, SNPH, SNRK, SNX16, SNX18, SOCS4,
SORL1, SP1, SP8, SPATA2, SPATS2, SPRED1, SPTBN4, SRSF10, SRSF3, SS18, ST3GAL6, ST8SIA3, STAT6, STK35, STRBP, SUPT6H, SV2B, SYNCRIP, TBC1D30, TBC1D5, TET2, TFDP2, TGFBR2, THRA, TLK1,
TLN1, TMEM107, TMEM168, TMEM9, TNFSF4, TNIK, TNPO2, TOMM6, TP53INP1, TRAF4, TRIM23, TRPM3, TRPM7, TRPV3, TSR2, TTC39A, UBE2D3, UGGT1, ULK2, UNC13A, URI1, USP31, USP35, USP42, UTRN,
VAMP2, VCAN, VGLL4, VPS13B, WDR45B, WIPF1, XPO7, YTHDF3, ZBTB34, ZBTB44, ZC3HAV1L, ZCCHC3, ZDHHC18, ZDHHC23, ZFAND5, ZKSCAN1, ZNF182, ZNF217, ZNF304, ZNF362, ZNF618, ZNF652, ZNF831, ZNF862, ZRANB1
